Organism: Gossypium hirsutum
Source: MapMan bin assignment (PLAZA 5.0)

Genes assigned to this bin (2):
- Gohir.A09G156300
- Gohir.D09G151700

MapMan bin: Protein modification > glycosylation > N-linked glycosylation > dolichol-phosphate-linked oligosaccharide precursor assembly > alpha-1,2 glucosyltransferase (ALG10)
Identifier: 18.1.1.4.11
Parent bin: Protein modification > glycosylation > N-linked glycosylation > dolichol-phosphate-linked oligosaccharide precursor assembly
